# Cadherin signaling - Phytophthora infestans
KEGG pathway pif04519
Organism: Phytophthora infestans (Eukaryotes > Protists > Stramenopiles > Oomycetes)
Derived from the reference map by orthology, which does not show that the pathway is active here.

[Interactions and regulation (reference wiring, genes placed by orthology)]
The complex of PITG_16095 [NCKAP1] + PITG_08329 [CYFIP] activates PITG_00293 [ARPC5] group (PITG_00293 [ARPC5], PITG_13980 [ARPC4], PITG_08462 [ARPC3], PITG_21596 [ARPC1A_B], PITG_05141 [ACTR3], PITG_09284 [ACTR2], PITG_01846 [ARPC2]).
PITG_00293 [ARPC5] group activates PITG_15078 [ACTB_G1]/PITG_15117 [ACTB_G1].
PITG_13237 [ACTN1_4] binds PITG_15078 [ACTB_G1]/PITG_15117 [ACTB_G1].
The complex of PITG_16095 [NCKAP1] + PITG_08329 [CYFIP] activates PITG_00293 [ARPC5] group.
PITG_15078 [ACTB_G1]/PITG_15117 [ACTB_G1] indirectly activates PITG_02373 [GABRB]/PITG_02377 [GABRB].
PITG_11816 [SHOC2] activates PITG_03936 [KRAS]/PITG_19482 [KRAS].

[Genes]
PITG_06691: cell division control protein 42 [K04392]
PITG_06355: hypothetical protein [K04498; EC 2.3.1.48]
PITG_07302: histone acetyltransferase, putative [K04498; EC 2.3.1.48]
PITG_08587: histone acetyltransferase, putative [K04498; EC 2.3.1.48]
PITG_18027: histone acetyltransferase, putative [K04498; EC 2.3.1.48]
PITG_01816: hypothetical protein [K06685]
PITG_06456: maintenance of ploidy protein mob1 [K06685]
PITG_06107: protein kinase, putative [K04412]
PITG_15078: actin-like protein [K05692]
PITG_15117: actin-like protein [K05692]
PITG_13237: alpha-actinin-1, putative [K05699]
PITG_03936: ras protein let-60 [K07827]
PITG_19482: ras protein let-60 [K07827]
PITG_00254: mitogen-activated protein kinase, putative [K04371; EC 2.7.11.24]
PITG_01203: mitogen-activated protein kinase, putative [K04371; EC 2.7.11.24]
PITG_11816: hypothetical protein [K19613]
PITG_19017: 14-3-3 protein epsilon [K06630]
PITG_16095: hypothetical protein [K05750]
PITG_08329: hypothetical protein [K05749]
PITG_09284: actin, putative [K17260]
PITG_05141: actin-like protein [K18584]
PITG_21596: actin-related protein 2/3 complex subunit, putative [K05757]
PITG_01846: actin-related protein 2/3 complex subunit, putative [K05758]
PITG_08462: actin-related protein 2/3 complex subunit 3, putative [K05756]
PITG_13980: ARP2/3 complex 20 kDa subunit [K05755]
PITG_00293: hypothetical protein [K05754]
PITG_00176: presenilin-like protein [K04505; EC 3.4.23.-]
PITG_01777: presenilin-like protein [K04505; EC 3.4.23.-]
PITG_17343: presenilin-like protein [K04505; EC 3.4.23.-]
PITG_12693: hypothetical protein [K06170]
PITG_14835: hypothetical protein [K06171]
PITG_17926: hypothetical protein [K06172]
PITG_04681: serine/threonine-protein phosphatase PP1-gamma catalytic subunit [K06269; EC 3.1.3.16]
PITG_18708: serine/threonine-protein phosphatase PP1-1 [K06269; EC 3.1.3.16]
PITG_02373: hypothetical protein [K05181]
PITG_02377: hypothetical protein [K05181]
PITG_03804: myosin-like protein [K10356]
PITG_06450: myosin-like protein [K10356]
PITG_09983: protocadherin Fat-like protein [K16669]
